A KEGG organism pathway
Organism: Cryptococcus bacillisporus (Eukaryotes > Fungi > Basidiomycetes > Tremellomycetes)
Projected from a reference pathway through KEGG orthologs, so not all of it need apply to this organism.

Reactions
trans,trans-Farnesyl diphosphate => Presqualene diphosphate. 2 trans,trans-Farnesyl diphosphate <=> Diphosphate + Presqualene diphosphate (R00702, EC 2.5.1.21). Catalysed by farnesyl-diphosphate farnesyltransferase: I312_102254 (91982302).
Presqualene diphosphate => Squalene. Presqualene diphosphate + NADPH + H+ <=> Diphosphate + Squalene + NADP+ (R02872, EC 2.5.1.21). Catalysed by farnesyl-diphosphate farnesyltransferase: I312_102254.
Squalene => (S)-2,3-Epoxysqualene. Squalene + Oxygen + [Reduced NADPH---hemoprotein reductase] <=> (S)-2,3-Epoxysqualene + [Oxidized NADPH---hemoprotein reductase] + H2O (R02874, EC 1.14.14.17). Catalysed by squalene monooxygenase: I312_103619 (91983664).

This pathway is Sesquiterpenoid and triterpenoid biosynthesis - Cryptococcus bacillisporus.
KEGG pathway cbas00909
Class: Metabolism > Metabolism of terpenoids and polyketides
